# Coenzyme metabolism > coenzyme A biosynthesis > phosphopantothenoylcysteine decarboxylase

Organism: Musa acuminata
Source: MapMan bin assignment (PLAZA 5.0)

Genes assigned to this bin (3):
- Ma09_g02070
- Ma09_g20820
- Ma09_g20830

Identifier: 7.4.4
Parent bin: Coenzyme metabolism > coenzyme A biosynthesis
